# RNA biosynthesis > transcriptional regulation > phosphatase-type transcription factor (DBP)

Organism: Carpinus fangiana
Source: MapMan bin assignment (PLAZA 5.0)

Genes assigned to this bin (6):
- Cfa014116
- Cfa013202
- Cfa015698
- Cfa007089
- Cfa020902
- Cfa004870

Identifier: 15.5.36
Parent bin: RNA biosynthesis > transcriptional regulation
